A KEGG organism pathway
Organism: Chanodichthys erythropterus (predatory carp) (Eukaryotes > Animals > Fishes > Cypriniformes)
The steps and any description are KEGG's general ones. This genome's genes are matched to them by orthology.

[Reactions]
1D-myo-Inositol 3-phosphate => myo-Inositol. 1D-myo-Inositol 3-phosphate + H2O <=> myo-Inositol + Orthophosphate (R01187, EC 3.1.3.25). Catalysed by myo-inositol-1(or 4)-monophosphatase: impa1 (137002982), impa2 (137014279).
myo-Inositol + CDP-diacylglycerol => 1-Phosphatidyl-D-myo-inositol. CDP-diacylglycerol + myo-Inositol <=> CMP + 1-Phosphatidyl-D-myo-inositol (R01802, EC 2.7.8.11). Catalysed by CDP-diacylglycerol--inositol 3-phosphatidyltransferase: cdipt (137010745).
1-Phosphatidyl-D-myo-inositol => 1,2-Diacyl-sn-glycerol + Inositol 1-phosphate. 1-Phosphatidyl-D-myo-inositol + H2O <=> Inositol 1-phosphate + 1,2-Diacyl-sn-glycerol (R03332, EC 3.1.4.11). Catalysed by phosphatidylinositol phospholipase C, gamma-1: plcg1 (137009720); phosphatidylinositol phospholipase C, delta: plcd1b (137002582), plcd3b (137007813), plcd1a (137014288), 137017749, plcd4a (137029057), plcd4b (137035484); phosphatidylinositol phospholipase C, beta: plcb2 (137006304), plcb1 (137007131), plcb4a (137007133), plcb4b (137019294), plcb1l (137019295), plcb3 (137031154); phosphatidylinositol phospholipase C, gamma-2: plcg2 (137023276); phosphatidylinositol phospholipase C, epsilon: plce1 (137008215).
Inositol 1-phosphate => myo-Inositol. Inositol 1-phosphate + H2O <=> myo-Inositol + Orthophosphate (R01185, EC 3.1.3.25). Catalysed by myo-inositol-1(or 4)-monophosphatase: impa1, impa2.
1,2-Diacyl-sn-glycerol => Phosphatidate. ATP + 1,2-Diacyl-sn-glycerol <=> ADP + Phosphatidate (R02240, EC 2.7.1.107). Catalysed by diacylglycerol kinase (ATP): dgkb (137004462), 137005340, dgkaa (137009373), dgke (137011616), dgkzb (137014701), dgkab (137021239), 137023013, dgki (137023795), si:dkey-172j4.3 (137030927), dgkza (137031309), dgkg (137035353), dgkh (137035487).
Phosphatidate => CDP-diacylglycerol. CTP + Phosphatidate <=> Diphosphate + CDP-diacylglycerol (R01799, EC 2.7.7.41). Catalysed by phosphatidate cytidylyltransferase: cds1 (137033726), cds2 (137034746).
1-Phosphatidyl-D-myo-inositol => 1-Phosphatidyl-1D-myo-inositol 4-phosphate. ATP + 1-Phosphatidyl-D-myo-inositol <=> ADP + 1-Phosphatidyl-1D-myo-inositol 4-phosphate (R03361, EC 2.7.1.67). Catalysed by phosphatidylinositol 4-kinase A: pi4kab (137026785), pi4kaa (137028498); phosphatidylinositol 4-kinase type 2: pi4k2b (137031756), pi4k2a (137032158); phosphatidylinositol 4-kinase B: pi4kb (137032952).
1-Phosphatidyl-1D-myo-inositol 4-phosphate => 1-Phosphatidyl-D-myo-inositol 4,5-bisphosphate. ATP + 1-Phosphatidyl-1D-myo-inositol 4-phosphate <=> ADP + 1-Phosphatidyl-D-myo-inositol 4,5-bisphosphate (R03469, EC 2.7.1.68). Catalysed by 1-phosphatidylinositol-4-phosphate 5-kinase: pip5k1cb (137002534), pip5k1bb (137026889), pip5k1ca (137027719), pip5k1ba (137028897), pip5k1ab (137030893), pip5k1aa (137037752).
1-Phosphatidyl-D-myo-inositol 4,5-bisphosphate => D-myo-Inositol 1,4,5-trisphosphate + 1,2-Diacyl-sn-glycerol. 1-Phosphatidyl-D-myo-inositol 4,5-bisphosphate + H2O <=> D-myo-Inositol 1,4,5-trisphosphate + 1,2-Diacyl-sn-glycerol (R03435, EC 3.1.4.11). Catalysed by phosphatidylinositol phospholipase C, gamma-1: plcg1; phosphatidylinositol phospholipase C, delta: plcd1b, plcd3b, plcd1a, 137017749, plcd4a, plcd4b; phosphatidylinositol phospholipase C, beta: plcb2, plcb1, plcb4a, plcb4b, plcb1l, plcb3; phosphatidylinositol phospholipase C, gamma-2: plcg2; phosphatidylinositol phospholipase C, epsilon: plce1.
D-myo-Inositol 1,4,5-trisphosphate => 1D-myo-Inositol 1,4-bisphosphate. D-myo-Inositol 1,4,5-trisphosphate + H2O <=> 1D-myo-Inositol 1,4-bisphosphate + Orthophosphate (R03394, EC 3.1.3.56). Catalysed by inositol polyphosphate 5-phosphatase INPP5A: inpp5a (137020326), inpp5l (137027278).
1D-myo-Inositol 1,4-bisphosphate => myo-Inositol 4-phosphate. 1D-myo-Inositol 1,3,4-trisphosphate + H2O <=> D-myo-Inositol 3,4-bisphosphate + Orthophosphate (R03427, EC 3.1.3.57). Catalysed by inositol polyphosphate 1-phosphatase: inpp1 (137021762).
myo-Inositol 4-phosphate => myo-Inositol. myo-Inositol 4-phosphate + H2O <=> myo-Inositol + Orthophosphate (R01186, EC 3.1.3.25). Catalysed by myo-inositol-1(or 4)-monophosphatase: impa1, impa2.
D-myo-Inositol 1,4,5-trisphosphate => 1D-myo-Inositol 1,3,4,5-tetrakisphosphate. ATP + D-myo-Inositol 1,4,5-trisphosphate <=> ADP + 1D-myo-Inositol 1,3,4,5-tetrakisphosphate (R03433, EC 2.7.1.127). Catalysed by 1D-myo-inositol-triphosphate 3-kinase: itpka (137006750), itpkb (137018500), itpkcb (137023459).
1D-myo-Inositol 1,3,4,5-tetrakisphosphate => 1D-myo-Inositol 1,3,4-trisphosphate. 1D-myo-Inositol 1,3,4,5-tetrakisphosphate + H2O <=> 1D-myo-Inositol 1,3,4-trisphosphate + Orthophosphate (R03430, EC 3.1.3.56). Catalysed by inositol polyphosphate 5-phosphatase INPP5A: inpp5a, inpp5l.
1D-myo-Inositol 1,3,4-trisphosphate => D-myo-Inositol 3,4-bisphosphate. 1D-myo-Inositol 1,4-bisphosphate + H2O <=> myo-Inositol 4-phosphate + Orthophosphate (R03393, EC 3.1.3.57). Catalysed by inositol polyphosphate 1-phosphatase: inpp1.
1D-myo-Inositol 1,3,4-trisphosphate => 1D-myo-Inositol 1,3,4,6-tetrakisphosphate. ATP + 1D-myo-Inositol 1,3,4-trisphosphate <=> ADP + 1D-myo-Inositol 1,3,4,6-tetrakisphosphate (R03429, EC 2.7.1.159). Catalysed by inositol-1,3,4-trisphosphate 5/6-kinase / inositol-tetrakisphosphate 1-kinase: itpk1b (137006944), itpk1a (137018983).
1D-myo-Inositol 1,3,4,6-tetrakisphosphate => 1D-myo-Inositol 1,3,4,5,6-pentakisphosphate. ATP + 1D-myo-Inositol 1,3,4,6-tetrakisphosphate <=> ADP + 1D-myo-Inositol 1,3,4,5,6-pentakisphosphate (R03478, EC 2.7.1.140). Catalysed by inositol-polyphosphate multikinase: ipmkb (137008201), ipmka (137020865).
1D-myo-Inositol 1,3,4,5,6-pentakisphosphate => Phytic acid. Phytic acid + ADP <=> 1D-myo-Inositol 1,3,4,5,6-pentakisphosphate + ATP (R05202, EC 2.7.1.158). Catalysed by inositol-pentakisphosphate 2-kinase: ippk (137027864).
Phytic acid => 1-Diphosinositol pentakisphosphate. ATP + Phytic acid <=> ADP + 1-Diphosinositol pentakisphosphate (R05799, EC 2.7.4.24). Catalysed by inositol-hexakisphosphate/diphosphoinositol-pentakisphosphate 1-kinase: ppip5k1b (137015326), ppip5k2 (137028953), ppip5k1a (137031202).
1-Diphosinositol pentakisphosphate => 1D-myo-Inositol 1,5-bis(diphosphate) 2,3,4,6-tetrakisphosphate. ATP + 1-Diphosinositol pentakisphosphate <=> ADP + 1D-myo-Inositol 1,5-bis(diphosphate) 2,3,4,6-tetrakisphosphate (R10548, EC 2.7.4.21). Catalysed by inositol-hexakisphosphate 5-kinase: ip6k2b (137010771), ip6k2a (137010991), ip6k1 (137027574).
Phytic acid => 5-PP-InsP5. ATP + Phytic acid <=> ADP + 5-PP-InsP5 (R09087, EC 2.7.4.21). Catalysed by inositol-hexakisphosphate 5-kinase: ip6k2b, ip6k2a, ip6k1.
5-PP-InsP5 => 1D-myo-Inositol 1,5-bis(diphosphate) 2,3,4,6-tetrakisphosphate. ATP + 5-PP-InsP5 <=> ADP + 1D-myo-Inositol 1,5-bis(diphosphate) 2,3,4,6-tetrakisphosphate (R08964, EC 2.7.4.24). Catalysed by inositol-hexakisphosphate/diphosphoinositol-pentakisphosphate 1-kinase: ppip5k1b, ppip5k2, ppip5k1a.
1D-myo-Inositol 1,3,4-trisphosphate => D-myo-Inositol 1,3-bisphosphate. 1D-myo-Inositol 1,3,4-trisphosphate + H2O <=> D-myo-Inositol 1,3-bisphosphate + Orthophosphate (R10950, EC 3.1.3.66). Catalysed by inositol polyphosphate-4-phosphatase: inpp4ab (137011767), inpp4b (137032891), inpp4aa (137035463).
D-myo-Inositol 1,3-bisphosphate => Inositol 1-phosphate. D-myo-Inositol 1,3-bisphosphate + H2O <=> Inositol 1-phosphate + Orthophosphate (R03330, EC 3.1.3.64). Catalysed by myotubularin: mtm1 (137031051).
1D-myo-Inositol 1,3,4,5-tetrakisphosphate => 1D-myo-Inositol 1,3,4,5,6-pentakisphosphate. ATP + 1D-myo-Inositol 1,3,4,5-tetrakisphosphate <=> ADP + 1D-myo-Inositol 1,3,4,5,6-pentakisphosphate (R10953, EC 2.7.1.151). Catalysed by inositol-polyphosphate multikinase: ipmkb, ipmka.
D-myo-Inositol 1,4,5-trisphosphate => 1D-myo-Inositol 1,4,5,6-tetrakisphosphate. ATP + D-myo-Inositol 1,4,5-trisphosphate <=> ADP + 1D-myo-Inositol 1,4,5,6-tetrakisphosphate (R05800, EC 2.7.1.151). Catalysed by inositol-polyphosphate multikinase: ipmkb, ipmka.
1D-myo-Inositol 1,4,5,6-tetrakisphosphate => 1D-myo-Inositol 1,3,4,5,6-pentakisphosphate. ATP + 1D-myo-Inositol 1,4,5,6-tetrakisphosphate <=> ADP + 1D-myo-Inositol 1,3,4,5,6-pentakisphosphate (R05801, EC 2.7.1.151). Catalysed by inositol-polyphosphate multikinase: ipmkb, ipmka.
1-Phosphatidyl-D-myo-inositol 4,5-bisphosphate => 1-Phosphatidyl-1D-myo-inositol 4-phosphate. 1-Phosphatidyl-D-myo-inositol 4,5-bisphosphate + H2O <=> 1-Phosphatidyl-1D-myo-inositol 4-phosphate + Orthophosphate (R04404, EC 3.1.3.36). Catalysed by inositol polyphosphate 5-phosphatase INPP5B/F: ocrl (137021254), inpp5b (137029750); inositol polyphosphate 5-phosphatase INPP5E: inpp5e (137034248); synaptojanin: synj1 (137028732).
1-Phosphatidyl-1D-myo-inositol 4-phosphate => 1-Phosphatidyl-1D-myo-inositol 3,4-bisphosphate. ATP + 1-Phosphatidyl-1D-myo-inositol 4-phosphate <=> ADP + 1-Phosphatidyl-1D-myo-inositol 3,4-bisphosphate (R05795, EC 2.7.1.154). Catalysed by phosphatidylinositol-4-phosphate 3-kinase: pik3c2b (137021564), pik3c2g (137023023), pik3c2a (137023450); phosphoinositide-3-kinase regulatory subunit alpha/beta/delta: pik3r2 (137003113), pik3r3b (137011727), pik3r1 (137035124).
1-Phosphatidyl-1D-myo-inositol 3,4-bisphosphate => 1-Phosphatidyl-1D-myo-inositol 3-phosphate. D-myo-Inositol 3,4-bisphosphate + H2O <=> 1D-myo-Inositol 3-phosphate + Orthophosphate (R04372, EC 3.1.3.66). Catalysed by inositol polyphosphate-4-phosphatase: inpp4ab, inpp4b, inpp4aa.
1-Phosphatidyl-1D-myo-inositol 3-phosphate => 1-Phosphatidyl-D-myo-inositol. 1-Phosphatidyl-1D-myo-inositol 3-phosphate + H2O <=> 1-Phosphatidyl-D-myo-inositol + Orthophosphate (R03363, EC 3.1.3.64, 3.1.3.67). Catalysed by myotubularin: mtm1; phosphatidylinositol-3,4,5-trisphosphate 3-phosphatase and dual-specificity protein phosphatase PTEN: ptena (137006138), ptenb (137007662).
1-Phosphatidyl-D-myo-inositol => 1-Phosphatidyl-1D-myo-inositol 3-phosphate. ATP + 1-Phosphatidyl-D-myo-inositol <=> ADP + 1-Phosphatidyl-1D-myo-inositol 3-phosphate (R03362, EC 2.7.1.137, 2.7.1.154). Catalysed by phosphatidylinositol 3-kinase: pik3c3 (137030982); phosphatidylinositol-4-phosphate 3-kinase: pik3c2b, pik3c2g, pik3c2a; phosphoinositide-3-kinase regulatory subunit alpha/beta/delta: pik3r2, pik3r3b, pik3r1.
1-Phosphatidyl-1D-myo-inositol 3-phosphate => 1-Phosphatidyl-1D-myo-inositol 3,5-bisphosphate. ATP + 1-Phosphatidyl-1D-myo-inositol 3-phosphate <=> ADP + 1-Phosphatidyl-1D-myo-inositol 3,5-bisphosphate (R05802, EC 2.7.1.150). Catalysed by 1-phosphatidylinositol-3-phosphate 5-kinase: pikfyve (137035492).
1-Phosphatidyl-1D-myo-inositol 3,5-bisphosphate => 1-Phosphatidyl-1D-myo-inositol 5-phosphate. 1-Phosphatidyl-1D-myo-inositol 3,5-bisphosphate + H2O <=> 1-Phosphatidyl-1D-myo-inositol 5-phosphate + Orthophosphate (R10928, EC 3.1.3.95). Catalysed by myotubularin: mtm1; myotubularin-related protein 1/2: 137013303, mtmr1a (137031050), mtmr2 (137033641); myotubularin-related protein 3/4: mtmr3 (137026834), mtmr4 (137033684), 137033757; myotubularin-related protein 6/7/8: mtmr6 (137014100), mtmr7a (137020485), mtmr7b (137031872), mtmr8 (137034284); myotubularin-related protein 14: mtmr14 (137010593).
1-Phosphatidyl-1D-myo-inositol 5-phosphate => 1-Phosphatidyl-D-myo-inositol 4,5-bisphosphate. ATP + 1-Phosphatidyl-1D-myo-inositol 5-phosphate <=> ADP + 1-Phosphatidyl-D-myo-inositol 4,5-bisphosphate (R05803, EC 2.7.1.149). Catalysed by 1-phosphatidylinositol-5-phosphate 4-kinase: pip4k2ab (137002747), pip4k2ca (137009433), pip4k2aa (137013960), pip4k2cb (137021244).
1-Phosphatidyl-D-myo-inositol 4,5-bisphosphate => Phosphatidylinositol-3,4,5-trisphosphate. ATP + 1-Phosphatidyl-D-myo-inositol 4,5-bisphosphate <=> ADP + Phosphatidylinositol-3,4,5-trisphosphate (R04545, EC 2.7.1.153). Catalysed by phosphatidylinositol-4,5-bisphosphate 3-kinase catalytic subunit alpha/beta/delta: pik3cb (137004124), pik3cd (137008719), zgc:158659 (137009787), pik3ca (137021461); phosphoinositide-3-kinase regulatory subunit alpha/beta/delta: pik3r2, pik3r3b, pik3r1.
Phosphatidylinositol-3,4,5-trisphosphate => 1-Phosphatidyl-D-myo-inositol 4,5-bisphosphate. Phosphatidylinositol-3,4,5-trisphosphate + H2O <=> 1-Phosphatidyl-D-myo-inositol 4,5-bisphosphate + Orthophosphate (R04513, EC 3.1.3.67). Catalysed by phosphatidylinositol-3,4,5-trisphosphate 3-phosphatase and dual-specificity protein phosphatase PTEN: ptena, ptenb.
1-Phosphatidyl-D-myo-inositol 4,5-bisphosphate => 1-Phosphatidyl-1D-myo-inositol 5-phosphate. 1-Phosphatidyl-D-myo-inositol 4,5-bisphosphate + H2O <=> 1-Phosphatidyl-1D-myo-inositol 5-phosphate + Orthophosphate (R08981, EC 3.1.3.78). Catalysed by phosphatidylinositol-4,5-bisphosphate 4-phosphatase: pip4p1a (137002388), pip4p1b (137031817), pip4p2 (137037672).
Phosphatidylinositol-3,4,5-trisphosphate => 1-Phosphatidyl-1D-myo-inositol 3,4-bisphosphate. Phosphatidylinositol-3,4,5-trisphosphate + H2O <=> 1-Phosphatidyl-1D-myo-inositol 3,4-bisphosphate + Orthophosphate (R09827, EC 3.1.3.36, 3.1.3.86). Catalysed by inositol polyphosphate 5-phosphatase INPP5B/F: ocrl, inpp5b; phosphatidylinositol-3,4,5-trisphosphate 5-phosphatase 1: inpp5d (137010717); phosphatidylinositol-3,4,5-trisphosphate 5-phosphatase 2: inppl1a (137004458), inppl1b (137020868); inositol polyphosphate 5-phosphatase INPP5E: inpp5e; synaptojanin: synj1.
1-Phosphatidyl-1D-myo-inositol 3,4-bisphosphate => 1-Phosphatidyl-1D-myo-inositol 4-phosphate. 1-Phosphatidyl-1D-myo-inositol 3,4-bisphosphate + H2O <=> 1-Phosphatidyl-1D-myo-inositol 4-phosphate + Orthophosphate (R06875, EC 3.1.3.64). Catalysed by myotubularin: mtm1.
1-Phosphatidyl-1D-myo-inositol 4-phosphate => 1,2-Diacyl-sn-glycerol + 1D-myo-Inositol 1,4-bisphosphate. 1-Phosphatidyl-1D-myo-inositol 4-phosphate + H2O <=> 1D-myo-Inositol 1,4-bisphosphate + 1,2-Diacyl-sn-glycerol (R10952, EC 3.1.4.11). Catalysed by phosphatidylinositol phospholipase C, gamma-1: plcg1; phosphatidylinositol phospholipase C, delta: plcd1b, plcd3b, plcd1a, 137017749, plcd4a, plcd4b; phosphatidylinositol phospholipase C, beta: plcb2, plcb1, plcb4a, plcb4b, plcb1l, plcb3; phosphatidylinositol phospholipase C, gamma-2: plcg2; phosphatidylinositol phospholipase C, epsilon: plce1.
1-Phosphatidyl-1D-myo-inositol 4-phosphate => 1-Phosphatidyl-D-myo-inositol. 1-Phosphatidyl-1D-myo-inositol 4-phosphate + H2O <=> 1-Phosphatidyl-D-myo-inositol + Orthophosphate (R11680, EC 3.1.3.-). Catalysed by phosphatidylinositol 4-phosphatase: sacm1lb (137028426), sacm1la (137037219); phosphatidylinositol 4-phosphatase: inpp5f (137020563).
1-Phosphatidyl-D-myo-inositol => 1-Phosphatidyl-1D-myo-inositol 5-phosphate. ATP + 1-Phosphatidyl-D-myo-inositol <=> ADP + 1-Phosphatidyl-1D-myo-inositol 5-phosphate (R10951, EC 2.7.1.150). Catalysed by 1-phosphatidylinositol-3-phosphate 5-kinase: pikfyve.

[Other genes on the map]
calm3a (137004281): calmodulin 3a (phosphorylase kinase, delta) isoform X1 [K02183]
calm1a (137006597): calmodulin-1a [K02183]
calm2b (137007778): calmodulin 2b, (phosphorylase kinase, delta) [K02183]
calm3b (137012782): calmodulin 3b (phosphorylase kinase, delta) [K02183]
calml4b (137015576): calmodulin-like protein 4 [K02183]
calm1b (137019367): calmodulin-1b [K02183]
calm2a (137020876): calmodulin 2a (phosphorylase kinase, delta) [K02183]
calml4a (137031374): calmodulin-like protein 4a [K02183]
prkcaa (137010730): protein kinase C, alpha, a [K02677; EC 2.7.11.13]
prkcab (137018000): protein kinase C alpha type [K02677; EC 2.7.11.13]
itpr1a (137010794): inositol 1,4,5-trisphosphate-gated calcium channel ITPR1 [K04958]
itpr1b (137021452): inositol 1,4,5-trisphosphate-gated calcium channel ITPR1 isoform X1 [K04958]
itpr2 (137023308): inositol 1,4,5-trisphosphate-gated calcium channel ITPR2 isoform X1 [K04959]
itpr3 (137027010): inositol 1,4,5-trisphosphate receptor type 3 isoform X1 [K04960]
bpnt2 (137002713): Golgi-resident PAP phosphatase [K15759; EC 3.1.3.7]
prkcbb (137017725): protein kinase C beta type isoform X1 [K19662; EC 2.7.11.13]
prkcba (137033110): protein kinase C, beta a isoform X1 [K19662; EC 2.7.11.13]
prkcg (137025670): protein kinase C alpha type [K19663; EC 2.7.11.13]

This pathway is Phosphatidylinositol signaling system - Chanodichthys erythropterus (predatory carp).
KEGG pathway cery04070
Class: Environmental Information Processing > Signal transduction
